One subsystem of 1917870.4 (emmamglass/ProbioticsAndWomensHealth), a genome-scale metabolic model of Clostridium pacaense: 6 reactions and 1 gene.
The model file names no subsystems; reactions are grouped by the subsystem or pathway that their identifiers have in BiGG, VMH, KEGG or MetaCyc, so a group may be only a fragment of its pathway.
Identifiers like mfv:Mfer_0583 are KEGG genes, often of other species, which seem to stand in for this genome's matching genes.

- 2-(2'-Methylthio)ethylmalate <=> 3-(2'-Methylthio)ethylmalate in the cytosol. 2-(2'-methylthio)ethylmalate hydroxymutase (EC 5.4.4.-), encoded by mfv:Mfer_0583.
- 2-(7'-Methylthio)heptylmalate <=> 3-(7'-Methylthio)heptylmalate in the cytosol. 2-(3'-methylthio)heptylmalate hydroxymutase (EC 5.4.4.-), encoded by mfv:Mfer_0583.
- 2-(4'-Methylthio)butylmalate <=> 3-(4'-Methylthio)butylmalate in the cytosol. 2-(3'-methylthio)butylmalate hydroxymutase (EC 5.4.4.-), encoded by mfv:Mfer_0583.
- 2-(5'-Methylthio)pentylmalate <=> 3-(5'-Methylthio)pentylmalate in the cytosol. 2-(3'-methylthio)pentylmalate hydroxymutase (EC 5.4.4.-), encoded by mfv:Mfer_0583.
- 2-(6'-Methylthio)hexylmalate <=> 3-(6'-Methylthio)hexylmalate in the cytosol. 2-(3'-methylthio)hexylmalate hydroxymutase (EC 5.4.4.-), encoded by mfv:Mfer_0583.
- 2-(3'-Methylthio)propylmalate <=> 3-(3'-Methylthio)propylmalate in the cytosol. 2-(3'-methylthio)propylmalate hydroxymutase (EC 5.4.4.-), encoded by mfv:Mfer_0583.

Subsystem: Glucosinolate biosynthesis